Organism: Allium sativum
Source: MapMan bin assignment (PLAZA 5.0)

Genes assigned to this bin (1):
- Asa6G03624

MapMan bin: Protein homeostasis > protein quality control > ribosome-associated chaperone activities > co-chaperone (Jjj1)
Identifier: 19.1.2.2
Parent bin: Protein homeostasis > protein quality control > ribosome-associated chaperone activities
